# Migut.I00005 targets (part 2 of 3)

Organism: Mimulus guttatus
Source: PlantRegMap
Method: promoter scan with the factor's binding motif, no further support

Genes with the motif in their promoter, continued:
Migut.E01715, Migut.M02030, Migut.E00286, Migut.B00258, Migut.F02110, Migut.N00922, Migut.K00373, Migut.F00357, Migut.B01525, Migut.L00977, Migut.G00014, Migut.M01067, Migut.H02378, Migut.A00519, Migut.H00159, Migut.A00007, Migut.H01029, Migut.D01297, Migut.O00783, Migut.M00789, Migut.N03217, Migut.D01305, Migut.B00929, Migut.D01210, Migut.L01876,
Migut.M01045, Migut.F00215, Migut.D01657, Migut.L01656, Migut.H01995, Migut.L00195, Migut.N01006, Migut.H00667, Migut.N02864, Migut.F00906, Migut.F00566, Migut.M01897, Migut.A01186, Migut.K00800, Migut.L01185, Migut.B00758, Migut.N01433, Migut.N02035, Migut.J01193, Migut.C00659, Migut.N00770, Migut.H00484, Migut.N00086, Migut.H02544, Migut.A00149,
Migut.N02163, Migut.B01666, Migut.F01922, Migut.J01170, Migut.A00048, Migut.H01528, Migut.H01046, Migut.N01668, Migut.D00535, Migut.B00800, Migut.N02470, Migut.F00500, Migut.D00837, Migut.D02388, Migut.N02704, Migut.M00912, Migut.N00155, Migut.F01987, Migut.A00611, Migut.F00695, Migut.H00374, Migut.L00959, Migut.F00742, Migut.C00834, Migut.F01212,
Migut.J01862, Migut.J00475, Migut.N01215, Migut.O00635, Migut.K01514, Migut.M00891, Migut.M01322, Migut.M00140, Migut.M00768, Migut.A00365, Migut.B01026, Migut.O00398, Migut.J00466, Migut.H01773, Migut.M00078, Migut.H00605, Migut.E00715, Migut.J00241, Migut.L00141, Migut.B01031, Migut.H00989, Migut.B00601, Migut.E00906, Migut.E01656, Migut.F01117,
Migut.A00938, Migut.E00112, Migut.F00193, Migut.A00311, Migut.A00686, Migut.N02811, Migut.N02083, Migut.G00824, Migut.O00056, Migut.I00266, Migut.A00612, Migut.D00918, Migut.N03359, Migut.B00007, Migut.F01257, Migut.H01201, Migut.C00072, Migut.C01181, Migut.C00066, Migut.M01086, Migut.C01345, Migut.B00792, Migut.K01509, Migut.I00344, Migut.F00387,
Migut.A00953, Migut.E00574, Migut.E00661, Migut.H00352, Migut.H02003, Migut.D00294, Migut.B01346, Migut.H02522, Migut.G01052, Migut.C01238, Migut.A01064, Migut.K01433, Migut.K00223, Migut.I00535, Migut.I00190, Migut.C00605, Migut.F00829, Migut.F02009, Migut.E00824, Migut.G00255, Migut.C00358, Migut.G00825, Migut.D01271, Migut.H00450, Migut.H02102,
Migut.B01479, Migut.I00672, Migut.H01940, Migut.D01773, Migut.B01248, Migut.O00832, Migut.N01959, Migut.D00117, Migut.A01164, Migut.J00955, Migut.L01977, Migut.K00745, Migut.L00250, Migut.N01465, Migut.F01369, Migut.B01911, Migut.I00449, Migut.B00502, Migut.F01605, Migut.N02962, Migut.N00789, Migut.C01119, Migut.M01853, Migut.I00538, Migut.H01036,
Migut.C01013, Migut.N03059, Migut.N01362, Migut.N02458, Migut.N01211, Migut.J01330, Migut.N00037, Migut.A00477, Migut.F01279, Migut.H00836, Migut.M02014, Migut.H00436, Migut.K00284, Migut.J01173, Migut.N02802, Migut.N02080, Migut.G00310, Migut.G00532, Migut.N02947, Migut.J00462, Migut.D00880, Migut.D01274, Migut.B00598, Migut.N01578, Migut.E01548,
Migut.H01224, Migut.L01959, Migut.B01915, Migut.G00822, Migut.E00145, Migut.D00141, Migut.G00867, Migut.N03184, Migut.F00210, Migut.I00605, Migut.I00239, Migut.O00287, Migut.F01181, Migut.F01012, Migut.E00769, Migut.F01621, Migut.F00722, Migut.K00470, Migut.I00366, Migut.L00934, Migut.K01220, Migut.D00692, Migut.F00501, Migut.I01177, Migut.A00263,
Migut.C01338, Migut.J01364, Migut.D02246, Migut.K00801, Migut.F01360, Migut.J00263, Migut.E00086, Migut.L01795, Migut.G00677, Migut.E01208, Migut.C00662, Migut.C01076, Migut.B00138, Migut.E00057, Migut.G00342, Migut.C00586, Migut.H01457, Migut.H00915, Migut.M00384, Migut.F00375, Migut.N00025, Migut.N00866, Migut.C00916, Migut.H02221, Migut.M01558,
Migut.K00192, Migut.I00409, Migut.G01179, Migut.M01126, Migut.H01991, Migut.G00530, Migut.B00560, Migut.L01493, Migut.D01098, Migut.N01522, Migut.E01005, Migut.A00763, Migut.F01813, Migut.H01607, Migut.H00060, Migut.K00727, Migut.M00181, Migut.F01383, Migut.D02282, Migut.E00234, Migut.B00961, Migut.M00569, Migut.O00385, Migut.G00738, Migut.D00485,
Migut.A00001, Migut.F00191, Migut.M00948, Migut.G00072, Migut.D01560, Migut.A00026, Migut.I00540, Migut.A01154, Migut.E00382, Migut.F01304, Migut.B01681, Migut.H02116, Migut.F01997, Migut.D01119, Migut.J01192, Migut.M01626, Migut.K00093, Migut.B00182, Migut.K00597, Migut.E01710, Migut.B00665, Migut.D01804, Migut.K00005, Migut.B00789, Migut.H00635,
Migut.E00043, Migut.N01576, Migut.F01057, Migut.F00362, Migut.N02869, Migut.L01165, Migut.D01754, Migut.D01440, Migut.H00210, Migut.D00382, Migut.E01532, Migut.G00306, Migut.J00723, Migut.E01285, Migut.H01590, Migut.M00697, Migut.N03355, Migut.F00104, Migut.F00805, Migut.M00496, Migut.E00977, Migut.M01429, Migut.N02723, Migut.F00728, Migut.J00432,
Migut.L00104, Migut.L01051, Migut.J01045, Migut.E01065, Migut.N00960, Migut.F00751, Migut.I00613, Migut.C00420, Migut.L01886, Migut.H00015, Migut.K00929, Migut.J01223, Migut.C00609, Migut.K00151, Migut.I00045, Migut.J00833, Migut.H02405, Migut.B01225, Migut.O00906, Migut.E00012, Migut.O00295, Migut.K01516, Migut.D01132, Migut.N02206, Migut.N03139,
Migut.C00902, Migut.F00026, Migut.H00560, Migut.L00639, Migut.N00487, Migut.N00708, Migut.F00802, Migut.G01068, Migut.N01418, Migut.L00782, Migut.I00718, Migut.L00291, Migut.N02227, Migut.H01529, Migut.E00152, Migut.B00092, Migut.B00068, Migut.M00709, Migut.C00812, Migut.C00407, Migut.H00798, Migut.D01637, Migut.E01124, Migut.A00532, Migut.J00008,
Migut.M01096, Migut.M01842, Migut.M00628, Migut.L01678, Migut.B01607, Migut.I00367, Migut.N01718, Migut.H02112, Migut.A00803, Migut.K00786, Migut.F01142, Migut.L01027, Migut.H00929, Migut.H02290, Migut.D01080, Migut.E00129, Migut.M01235, Migut.D00623, Migut.J01321, Migut.J00066, Migut.F00151, Migut.L00029, Migut.C01024, Migut.K00628, Migut.N02297,
Migut.F01864, Migut.M02038, Migut.J00164, Migut.A00900, Migut.H00238, Migut.E00147, Migut.B01278, Migut.G01294, Migut.J00035, Migut.B01558, Migut.M00906, Migut.G00750, Migut.K00944, Migut.C00131, Migut.D00015, Migut.O00239, Migut.F00337, Migut.M01720, Migut.D00173, Migut.D01466, Migut.E01731, Migut.E00546, Migut.B01781, Migut.N02843, Migut.M00739,
Migut.L01902, Migut.E01257, Migut.N00987, Migut.N01427, Migut.K01360, Migut.N00058, Migut.C00995, Migut.D00920, Migut.H00650, Migut.B01897, Migut.N02333, Migut.E01465, Migut.C00325, Migut.O00017, Migut.D02476, Migut.F00356, Migut.L00175, Migut.N03334, Migut.B01782, Migut.N02049, Migut.D00883, Migut.H00462, Migut.C00069, Migut.E00839, Migut.I00077,
Migut.H00492, Migut.C00429, Migut.M01864, Migut.I00826, Migut.M01886, Migut.D00939, Migut.O00711, Migut.C00505, Migut.D01915, Migut.D00206, Migut.M01245, Migut.J00063, Migut.I00555, Migut.D02145, Migut.B01400, Migut.G01050, Migut.C00562, Migut.B00552, Migut.L00937, Migut.E01071, Migut.H00049, Migut.A00897, Migut.F00118, Migut.J00840, Migut.N02322,
Migut.N01358, Migut.N00879, Migut.D00317, Migut.D02320, Migut.N01848, Migut.M00573, Migut.E01238, Migut.I00055, Migut.F01968, Migut.J01009, Migut.J00860, Migut.N01598, Migut.K00883, Migut.B01587, Migut.F01227, Migut.F01622, Migut.H01885, Migut.H02223, Migut.H01375, Migut.H02318, Migut.F02116, Migut.N00688, Migut.K00959, Migut.A00491, Migut.E01474,
Migut.L01446, Migut.L01537, Migut.G00758, Migut.D00907, Migut.M00303, Migut.B01774, Migut.I00043, Migut.C00811, Migut.B00778, Migut.A00455, Migut.M00703, Migut.F01098, Migut.N01836, Migut.A01144, Migut.H02423, Migut.B01113, Migut.H02043, Migut.F01634, Migut.A00981, Migut.H00358, Migut.G00025, Migut.G00669, Migut.I00931, Migut.F00565, Migut.J01085,
Migut.E01436, Migut.F00739, Migut.K00952, Migut.F00830, Migut.L00284, Migut.D00226, Migut.H01468, Migut.K00910, Migut.D00500, Migut.I01214, Migut.L01923, Migut.J01856, Migut.H01092, Migut.M00698, Migut.K00685, Migut.G00010, Migut.B01597, Migut.E00196, Migut.G01143, Migut.N03014, Migut.L00825, Migut.N01748, Migut.H02104, Migut.H00988, Migut.N01124,
Migut.F01349, Migut.N03320, Migut.E01546, Migut.L01107, Migut.D02548, Migut.L01242, Migut.N02057, Migut.N02985, Migut.A00769, Migut.H02294, Migut.M00629, Migut.M01501, Migut.C00904, Migut.M00327, Migut.H01852, Migut.D01266, Migut.I00809, Migut.A00031, Migut.K00143, Migut.J01060, Migut.J00091, Migut.A01161, Migut.L00678, Migut.E00795, Migut.M00498,
Migut.G00942, Migut.J00158, Migut.K00275, Migut.D00877, Migut.F00114, Migut.L01342, Migut.J00173, Migut.N02614, Migut.C01021, Migut.N01719, Migut.L01700, Migut.N03116, Migut.J01863, Migut.N02412, Migut.C01339, Migut.G00611, Migut.L00790, Migut.K01178, Migut.F01381, Migut.N03046, Migut.H00147, Migut.C00511, Migut.I00978, Migut.B01467, Migut.O00718,
Migut.F00776, Migut.O00735, Migut.B01769, Migut.E00005, Migut.E01608, Migut.B00548, Migut.M01889, Migut.H01207, Migut.N02344, Migut.H00150, Migut.N00015, Migut.A01168, Migut.N01873, Migut.E00644, Migut.N01508, Migut.O00263, Migut.D01642, Migut.N02495, Migut.H00776, Migut.N03191, Migut.D02000, Migut.M00973, Migut.F00627, Migut.A01191, Migut.H01227,
Migut.A00962, Migut.D02371, Migut.N01974, Migut.J01040, Migut.M00558, Migut.N00358, Migut.B01444, Migut.H02369, Migut.N03298, Migut.F00142, Migut.N00808, Migut.D00091, Migut.D00534, Migut.B00871, Migut.A00282, Migut.I01017, Migut.N00329, Migut.C00907, Migut.N01092, Migut.D02158, Migut.D00122, Migut.B01024, Migut.D01634, Migut.I00144, Migut.M00464,
Migut.J00588, Migut.J01322, Migut.G01220, Migut.B00261, Migut.M00961, Migut.K00755, Migut.A00226, Migut.C00915, Migut.H00144, Migut.N02744, Migut.F02121, Migut.H00981, Migut.A00473, Migut.B00340, Migut.N03005, Migut.B00252, Migut.J01883, Migut.D02134, Migut.G00012, Migut.A01005, Migut.N02953, Migut.N02222, Migut.H02035, Migut.N01663, Migut.L01732,
Migut.D00660, Migut.L01772, Migut.F01110, Migut.I00661, Migut.N01816, Migut.F01951, Migut.M00118, Migut.O00303, Migut.E01452, Migut.H00509, Migut.M00276, Migut.F01839, Migut.G01301, Migut.I01093, Migut.L00528, Migut.J01444, Migut.D00327, Migut.L00212, Migut.E00177, Migut.E01173, Migut.D02497, Migut.F01408, Migut.J01724, Migut.I00277, Migut.M00591,
Migut.F00640, Migut.O00723, Migut.B01364, Migut.D02568, Migut.J00474, Migut.H00347, Migut.L01840, Migut.H01771, Migut.N01837, Migut.E00682, Migut.M01110, Migut.M01288, Migut.N02005, Migut.C01162, Migut.B00478, Migut.D00881, Migut.F01695, Migut.L01981, Migut.N01297, Migut.L00516, Migut.H01648, Migut.L01513, Migut.A01145, Migut.K00351, Migut.E00228,
Migut.F01309, Migut.L01104, Migut.J01880, Migut.B01882, Migut.D01190, Migut.C00427, Migut.D01861, Migut.L00829, Migut.N03016, Migut.L00755, Migut.N00502, Migut.J01158, Migut.H01031, Migut.D02527, Migut.C00163, Migut.I00614, Migut.N02272, Migut.B01494, Migut.J01096, Migut.J00425, Migut.I01211, Migut.E01693, Migut.B00350, Migut.K00452, Migut.G01112,
Migut.E01104, Migut.I00599, Migut.H01257, Migut.G00581, Migut.A00971, Migut.H01194, Migut.L01043, Migut.E00774, Migut.G00686, Migut.H01376, Migut.F01868, Migut.J01112, Migut.F01013, Migut.H01506, Migut.D00462, Migut.F00790, Migut.C01232, Migut.M01253, Migut.D01765, Migut.C00599, Migut.B00981, Migut.M01143, Migut.G00899, Migut.H01694, Migut.L01531,
Migut.L01580, Migut.N00026, Migut.H00887, Migut.K01157, Migut.H00879, Migut.H01356, Migut.K00051, Migut.H00735, Migut.I00116, Migut.K00918, Migut.K00546, Migut.E00396, Migut.O00227, Migut.F01017, Migut.K00627, Migut.F00228, Migut.N03159, Migut.M01221, Migut.E00555, Migut.J01252, Migut.G00575, Migut.F01938, Migut.E01339, Migut.F00494, Migut.N03287,
Migut.M00752, Migut.D02238, Migut.D00665, Migut.C01230, Migut.N01916, Migut.E01588, Migut.N03185, Migut.F01853, Migut.H00162, Migut.J01188, Migut.C00923, Migut.E00338, Migut.H02353, Migut.D00804, Migut.L00295, Migut.D00822, Migut.F01084, Migut.M00717, Migut.N01310, Migut.F01880, Migut.N01978, Migut.F01897, Migut.E01681, Migut.G00838, Migut.N01349,
Migut.C00679, Migut.M01741, Migut.M00079, Migut.E00599, Migut.L01118, Migut.A00882, Migut.J01162, Migut.N00816, Migut.L01853, Migut.B00936, Migut.E01471, Migut.B00863, Migut.J01599, Migut.F01285, Migut.F02084, Migut.D00186, Migut.N03031, Migut.L01400, Migut.K00603, Migut.H00277, Migut.B00509, Migut.N01278, Migut.J01344, Migut.C01409, Migut.F00667,
Migut.H01818, Migut.B00890, Migut.B00768, Migut.N02196, Migut.D00641, Migut.G00327, Migut.B00642, Migut.L01429, Migut.K00085, Migut.L01215, Migut.M00255, Migut.N01619, Migut.L01455, Migut.E01564, Migut.H01710, Migut.F00259, Migut.N01435, Migut.E00753, Migut.L01059, Migut.H00834, Migut.B00488, Migut.M01932, Migut.J01072, Migut.K00902, Migut.D00593,
Migut.B01098, Migut.D01964, Migut.E00056, Migut.D00908, Migut.L00969, Migut.I00019, Migut.C00093, Migut.L01217, Migut.M00927, Migut.L00843, Migut.N01234, Migut.D00980, Migut.B00473, Migut.H00459, Migut.K00066, Migut.M00637, Migut.E00235, Migut.H01180, Migut.K00348, Migut.L01159, Migut.G01274, Migut.H00971, Migut.N00350, Migut.C00802, Migut.N00378,
Migut.K00764, Migut.H01380, Migut.F00159, Migut.E01787, Migut.D00629, Migut.L00348, Migut.K00098, Migut.H01965, Migut.D00201, Migut.L01454, Migut.B00079, Migut.N02100, Migut.L01468, Migut.A00442, Migut.A00546, Migut.L01181, Migut.J01213, Migut.B01165, Migut.D00549, Migut.N03013, Migut.N02114, Migut.L01848, Migut.H00685, Migut.F01497, Migut.N03364,
Migut.N01370, Migut.D01644, Migut.N00512, Migut.I00637, Migut.B00766, Migut.L00337, Migut.H02307, Migut.M00921, Migut.L00798, Migut.F01359, Migut.E00389, Migut.J00619, Migut.N01532, Migut.M01640, Migut.N00436, Migut.D00906, Migut.H00303, Migut.H00581, Migut.F00646, Migut.L00846, Migut.K00178, Migut.N00999, Migut.N02966, Migut.E00413, Migut.N02882,
Migut.K01011, Migut.N00186, Migut.E00791, Migut.A01153, Migut.F01620, Migut.E00076, Migut.J01314, Migut.N02257, Migut.L01972, Migut.D01835, Migut.G00728, Migut.C00288, Migut.H01867, Migut.C00722, Migut.L02034, Migut.E00384, Migut.H00693, Migut.E01811, Migut.D01573, Migut.M01043, Migut.A00214, Migut.H01281, Migut.C00994, Migut.I00507, Migut.E01414,
Migut.I01120, Migut.K00666, Migut.M00495, Migut.K01061, Migut.I00665, Migut.K01148, Migut.E01761, Migut.O00282, Migut.B00457, Migut.N01990, Migut.K00141, Migut.A01131, Migut.M00630, Migut.G00908, Migut.D00455, Migut.E00375, Migut.F01140, Migut.C01327, Migut.J00768, Migut.O00767, Migut.O00335, Migut.N00677, Migut.L01163, Migut.H00399, Migut.J00890,
Migut.L01254, Migut.B00109, Migut.D01550, Migut.H01951, Migut.N00712, Migut.C00567, Migut.M00579, Migut.I00327, Migut.D00021, Migut.B00569, Migut.N02588, Migut.J01740, Migut.J00604, Migut.N03319, Migut.M01843, Migut.C00142, Migut.N02918, Migut.F02070, Migut.N00532, Migut.J01834, Migut.B01815, Migut.E01450, Migut.N02320, Migut.N01396, Migut.H00313,
Migut.B00741, Migut.G00795, Migut.A00505, Migut.M01542, Migut.B01716, Migut.O00595, Migut.J00994, Migut.A00250, Migut.H01223, Migut.H00746, Migut.E01550, Migut.O00659, Migut.C00007, Migut.E00419, Migut.O00758, Migut.L01998, Migut.I00091, Migut.M00387, Migut.N00425, Migut.J01610, Migut.N01203, Migut.E00026, Migut.L00401, Migut.L01195, Migut.C00341,
Migut.C00489, Migut.K00147, Migut.I01213, Migut.I00428, Migut.G00641, Migut.M00487, Migut.E01815, Migut.H01438, Migut.H02064, Migut.C01067, Migut.F01046, Migut.A01200, Migut.M01447, Migut.J01214, Migut.H00868, Migut.F01664, Migut.N01486, Migut.K01156, Migut.F01361, Migut.L00301, Migut.B00976, Migut.H02551, Migut.L02037, Migut.M01656, Migut.N00035,
Migut.O00662, Migut.L01407, Migut.N00904, Migut.H01111, Migut.N00409, Migut.E01019, Migut.K00858, Migut.L01138, Migut.N00119, Migut.H01205, Migut.L00396, Migut.F00080, Migut.F02008, Migut.F00602, Migut.K01372, Migut.H02403, Migut.D01024, Migut.G00313, Migut.F00859, Migut.F01667, Migut.K01406, Migut.N01523, Migut.L00199, Migut.I00860, Migut.D01894,
Migut.D02004, Migut.N02932, Migut.J01399, Migut.C00298, Migut.K00718, Migut.J00876, Migut.O00144, Migut.G00011, Migut.F01316, Migut.O00498, Migut.E00103, Migut.H02262, Migut.A00685, Migut.D00743, Migut.L01369, Migut.E00831, Migut.N02842, Migut.N01912, Migut.D01129, Migut.M01810, Migut.I00042, Migut.N01390, Migut.G01313, Migut.M00375, Migut.E00568,
Migut.I00060, Migut.H01859, Migut.B00235, Migut.D01770, Migut.A00164, Migut.J01526, Migut.H01756, Migut.E00469, Migut.H00833, Migut.K00891, Migut.A00680, Migut.K00892, Migut.J00800, Migut.F01384, Migut.E00919, Migut.D01184, Migut.L00375, Migut.N01941, Migut.A00117, Migut.D01553, Migut.M01792, Migut.N03131, Migut.N03326, Migut.J00540, Migut.N03316,
Migut.M01518, Migut.N02123, Migut.L00810, Migut.O00393, Migut.D01749, Migut.D01220, Migut.C00365, Migut.N01095, Migut.J00736, Migut.C00458, Migut.B00015, Migut.M00819, Migut.L01156, Migut.G00333, Migut.M00871, Migut.M00648, Migut.J00456, Migut.F00238, Migut.E00897, Migut.B00139, Migut.D02506, Migut.M00582, Migut.L01120, Migut.D00979, Migut.J01334,
Migut.M02031, Migut.O00948, Migut.K01056, Migut.M01888, Migut.D02472, Migut.H01909, Migut.A00067, Migut.O00621, Migut.A00006, Migut.J01319, Migut.F00793, Migut.A01180, Migut.J01043, Migut.G01114, Migut.L01527, Migut.H01447, Migut.D00366, Migut.G00486, Migut.E00730, Migut.N00281, Migut.I00337, Migut.N02304, Migut.M00248, Migut.K00584, Migut.N01003,
Migut.K00742, Migut.F00398, Migut.I00788, Migut.B00743, Migut.A00431, Migut.C01011, Migut.J01886, Migut.B01844, Migut.B01734, Migut.J00098, Migut.H00410, Migut.N01364, Migut.N03023, Migut.H02160, Migut.M01449, Migut.B00991, Migut.F00659, Migut.D01103, Migut.N00448, Migut.N01915, Migut.N02775, Migut.H00641, Migut.A00650, Migut.H00781, Migut.E00934,
Migut.H01084, Migut.J00477, Migut.F01958, Migut.H02458, Migut.E00021, Migut.N00365, Migut.H01668, Migut.G01103, Migut.H01844, Migut.C00590, Migut.D00403, Migut.C00225, Migut.L00871, Migut.D00476, Migut.M00853, Migut.N00490, Migut.C00633, Migut.O00533, Migut.E01695, Migut.N01131, Migut.H01798, Migut.D00494, Migut.D00872, Migut.G00904, Migut.D01627,
Migut.M00132, Migut.L00662, Migut.J01327, Migut.N00447, Migut.L01941, Migut.F00902, Migut.E01228, Migut.F00197, Migut.L00628, Migut.N00382, Migut.I00300, Migut.D01895, Migut.M00622, Migut.D01214, Migut.J00981, Migut.O00837, Migut.N00128, Migut.D00200, Migut.F00594, Migut.F01617, Migut.F00936, Migut.J01175, Migut.B01231, Migut.C01297, Migut.I00259,
Migut.L01128, Migut.O00636, Migut.O00395, Migut.K00889, Migut.C00564, Migut.M00167, Migut.J01391, Migut.N03222, Migut.H01922, Migut.L01724, Migut.L01763, Migut.D00799, Migut.M00113, Migut.D00592, Migut.D01039, Migut.O00927, Migut.C00696, Migut.A00901, Migut.N00813, Migut.C01130, Migut.M01622, Migut.L01162, Migut.B00951, Migut.N02290, Migut.M01376,
Migut.J00090, Migut.K00735, Migut.H00846, Migut.D02153, Migut.F01633, Migut.N01603, Migut.E01501, Migut.L01778, Migut.J00802, Migut.J01689, Migut.L01655, Migut.K00949, Migut.J01866, Migut.N00290, Migut.E01357, Migut.N01714, Migut.J00140, Migut.K00730, Migut.G00719, Migut.I00021, Migut.B00301, Migut.B00165, Migut.F01488, Migut.N01937, Migut.N01871,
Migut.G00714, Migut.D02543, Migut.G00182, Migut.L01305, Migut.J00361, Migut.K00953, Migut.J01347, Migut.K00690, Migut.M01796, Migut.N01586, Migut.N01930, Migut.F01099, Migut.A01173, Migut.F01681, Migut.J00126, Migut.K00956, Migut.L00405, Migut.I00270, Migut.M01176, Migut.L00968, Migut.M01769, Migut.E00888, Migut.N02557, Migut.A00327, Migut.L00704,
Migut.F00006, Migut.F00418, Migut.D00559, Migut.O00169, Migut.H00847, Migut.I01078, Migut.F01114, Migut.L01208, Migut.C00339, Migut.K01446, Migut.G01295, Migut.L01755, Migut.A01198, Migut.N01710, Migut.F01767, Migut.J00737, Migut.H02447, Migut.J01598, Migut.E00826, Migut.M01592, Migut.M01545, Migut.N01340, Migut.F00901, Migut.N01458, Migut.N01290,
Migut.E01082, Migut.M00882, Migut.H02326, Migut.I00479, Migut.H01966, Migut.N00610, Migut.K01286, Migut.G00277, Migut.M01771, Migut.H00995, Migut.J00476, Migut.G00510, Migut.H00816, Migut.H00617, Migut.N00850, Migut.K00121, Migut.E01408, Migut.N00157, Migut.M00166, Migut.D00267, Migut.F00662, Migut.I00595, Migut.H00048, Migut.D02088, Migut.F01362,
Migut.F00800, Migut.C00139, Migut.K01341, Migut.B01111, Migut.K00439, Migut.L01860, Migut.F01815, Migut.A00348, Migut.J00910, Migut.I00427, Migut.L01176, Migut.B01021, Migut.L00646, Migut.D00901, Migut.F00335, Migut.E00244, Migut.N03213, Migut.M00338, Migut.D02414, Migut.E00589, Migut.A01158, Migut.F01630, Migut.O00226, Migut.H01035, Migut.J00154,
Migut.A00828, Migut.N01405, Migut.M01300, Migut.G00125, Migut.M01102, Migut.E00439, Migut.E00016, Migut.B00941, Migut.L01481, Migut.L00688, Migut.K00607, Migut.F01206, Migut.G00820, Migut.D01152, Migut.K00592, Migut.M00398, Migut.C00558, Migut.D00807, Migut.G01286, Migut.D02422, Migut.L00360, Migut.M00988, Migut.D00109, Migut.D00821, Migut.G01040,
Migut.M01687, Migut.B00513, Migut.J00975, Migut.O00928, Migut.H00503, Migut.D01945, Migut.E01720, Migut.I00433, Migut.J00572, Migut.G00370, Migut.E01136, Migut.O00781, Migut.E01359, Migut.B01412, Migut.K01107, Migut.C01158, Migut.I00298, Migut.M01944, Migut.D00956, Migut.L01424, Migut.L00729, Migut.E01607, Migut.L00957, Migut.B01788, Migut.B01414,
Migut.C00379, Migut.K00050, Migut.G01280, Migut.J01293, Migut.N02062, Migut.C00515, Migut.H00112, Migut.C00828, Migut.L00411, Migut.N02187, Migut.D00083, Migut.D01154, Migut.I00744, Migut.F00766, Migut.K00180, Migut.O00327, Migut.D01905, Migut.H00245, Migut.O00251, Migut.B00995, Migut.A00639, Migut.E01666, Migut.K01373, Migut.L00252, Migut.H02366,
Migut.D01196, Migut.K00136, Migut.M00491, Migut.F01460, Migut.H00427, Migut.K00799, Migut.B01687, Migut.D00855, Migut.D01603, Migut.N00087, Migut.N03002, Migut.E00080, Migut.N00455, Migut.B00051, Migut.H02261, Migut.F01760, Migut.F01553, Migut.B00201, Migut.E00053, Migut.N01543, Migut.M01999, Migut.L00106, Migut.J01418, Migut.C00387, Migut.F01357,
Migut.L01205, Migut.K00047, Migut.B01789, Migut.A00087, Migut.H01952, Migut.K00908, Migut.I00801, Migut.L00217, Migut.M00842, Migut.D01306, Migut.D02319, Migut.N02119, Migut.C00897, Migut.D00423, Migut.N02733, Migut.G00070, Migut.G00004, Migut.D02201, Migut.F01018, Migut.D00123, Migut.N00723, Migut.O00076, Migut.J01168, Migut.L00351, Migut.H01323,
Migut.K00948, Migut.B00222, Migut.B01816, Migut.I00948, Migut.O00801, Migut.M00578, Migut.C00747, Migut.F00600, Migut.L00038, Migut.L01862, Migut.N02616, Migut.N01720, Migut.I00275, Migut.L01804, Migut.O00624, Migut.L00948, Migut.O00615, Migut.B01284, Migut.A00701, Migut.H02513, Migut.A00032, Migut.D00757, Migut.D01011, Migut.L01024, Migut.H01484,
Migut.B01636, Migut.I00324, Migut.F01585, Migut.B00745, Migut.E01630, Migut.M01278, Migut.H00394, Migut.L00974, Migut.N01387, Migut.D00545, Migut.O00037, Migut.N03333, Migut.G01299, Migut.G00937, Migut.L01616, Migut.A00956, Migut.D00018, Migut.F00379, Migut.H01500, Migut.B00423, Migut.K01368, Migut.E00679, Migut.I00395, Migut.M01616, Migut.D01548,
Migut.E00421, Migut.M01279, Migut.F00987, Migut.D01666, Migut.L01144, Migut.F00814, Migut.J00325, Migut.C01293, Migut.N00782, Migut.N00434, Migut.H02053, Migut.G00751, Migut.B01830, Migut.N03087, Migut.M00822, Migut.N02376, Migut.N02261, Migut.N02348, Migut.K00830, Migut.A00591, Migut.H02410, Migut.H02044, Migut.E01713, Migut.J00889, Migut.D00458,
Migut.F00598, Migut.F00440, Migut.L01157, Migut.L01385, Migut.G00794, Migut.D02531, Migut.E00456, Migut.O00237, Migut.N02052, Migut.M01014, Migut.L01556, Migut.B01110, Migut.F00239, Migut.J01185, Migut.E00869, Migut.D00349, Migut.D00655, Migut.M01485, Migut.M01583, Migut.L01594, Migut.F01555, Migut.E01657, Migut.L00276, Migut.H02059, Migut.E00570
